Pathway: Peptidoglycan biosynthesis - Mycolicibacterium holsaticum
KEGG pathway mhol00550
Organism: Mycolicibacterium holsaticum (Prokaryotes > Bacteria > Actinomycetota > Mycolicibacterium)
Projected from a reference pathway through KEGG orthologs, so not all of it need apply to this organism.
Only part of this genome's gene assignments is listed here.
Class: Metabolism > Glycan biosynthesis and metabolism

[Reactions]
- UDP-N-acetyl-alpha-D-glucosamine => UDP-N-acetyl-3-(1-carboxyvinyl)-D-glucosamine. Phosphoenolpyruvate + UDP-N-acetyl-alpha-D-glucosamine <=> UDP-N-acetyl-3-(1-carboxyvinyl)-D-glucosamine + Orthophosphate (R00660, EC 2.5.1.7). Catalysed by UDP-N-acetylglucosamine 1-carboxyvinyltransferase: murA (K3U96_07560).
- UDP-N-acetylmuramate => UDP-N-acetylmuramoyl-L-alanine. ATP + UDP-N-acetylmuramate + L-Alanine <=> ADP + Orthophosphate + UDP-N-acetylmuramoyl-L-alanine (R03193, EC 6.3.2.8). Catalysed by UDP-N-acetylmuramate--alanine ligase: murC (K3U96_11245).
- UDP-N-acetylmuramoyl-L-alanine => UDP-N-acetylmuramoyl-L-alanyl-D-glutamate. ATP + UDP-N-acetylmuramoyl-L-alanine + D-Glutamate <=> ADP + Orthophosphate + UDP-N-acetylmuramoyl-L-alanyl-D-glutamate (R02783, EC 6.3.2.9). Catalysed by UDP-N-acetylmuramoylalanine--D-glutamate ligase: murD (K3U96_11230).
- UDP-N-acetylmuramoyl-L-alanyl-gamma-D-glutamyl-L-lysine + D-Alanyl-D-alanine => UDPMurNAc(oyl-L-Ala-D-gamma-Glu-L-Lys-D-Ala-D-Ala). ATP + UDP-N-acetylmuramoyl-L-alanyl-gamma-D-glutamyl-L-lysine + D-Alanyl-D-alanine <=> ADP + Orthophosphate + UDPMurNAc(oyl-L-Ala-D-gamma-Glu-L-Lys-D-Ala-D-Ala) (R04573, EC 6.3.2.10). Catalysed by UDP-N-acetylmuramoyl-tripeptide--D-alanyl-D-alanine ligase: murF (K3U96_11220).
- UDPMurNAc(oyl-L-Ala-D-gamma-Glu-L-Lys-D-Ala-D-Ala) + di-trans,poly-cis-Undecaprenyl phosphate => MurAc(oyl-L-Ala-D-gamma-Glu-L-Lys-D-Ala-D-Ala)-diphospho-undecaprenol. UDPMurNAc(oyl-L-Ala-D-gamma-Glu-L-Lys-D-Ala-D-Ala) + di-trans,poly-cis-Undecaprenyl phosphate <=> UMP + MurAc(oyl-L-Ala-D-gamma-Glu-L-Lys-D-Ala-D-Ala)-diphospho-undecaprenol (R05629, EC 2.7.8.13). Catalysed by phospho-N-acetylmuramoyl-pentapeptide-transferase: mraY (K3U96_11225).
- MurAc(oyl-L-Ala-D-gamma-Glu-L-Lys-D-Ala-D-Ala)-diphospho-undecaprenol => Undecaprenyl-diphospho-N-acetylmuramoyl-(N-acetylglucosamine)-L-alanyl-gamma-D-glutamyl-L-lysyl-D-alanyl-D-alanine. MurAc(oyl-L-Ala-D-gamma-Glu-L-Lys-D-Ala-D-Ala)-diphospho-undecaprenol + UDP-N-acetyl-alpha-D-glucosamine <=> Undecaprenyl-diphospho-N-acetylmuramoyl-(N-acetylglucosamine)-L-alanyl-gamma-D-glutamyl-L-lysyl-D-alanyl-D-alanine + UDP (R05662, EC 2.4.1.227). Catalysed by UDP-N-acetylglucosamine--N-acetylmuramyl-(pentapeptide) pyrophosphoryl-undecaprenol N-acetylglucosamine transferase: murG (K3U96_11240).
- Undecaprenyl-diphospho-N-acetylmuramoyl-(N-acetylglucosamine)-L-alanyl-gamma-D-glutamyl-L-lysyl-D-alanyl-D-alanine => Undecaprenyl-diphospho-N-acetylmuramoyl-(N-acetylglucosamine)-L-alanyl-D-isoglutaminyl-L-lysyl-D-alanyl-D-alanine. ATP + Undecaprenyl-diphospho-N-acetylmuramoyl-(N-acetylglucosamine)-L-alanyl-gamma-D-glutamyl-L-lysyl-D-alanyl-D-alanine + Ammonia <=> ADP + Orthophosphate + Undecaprenyl-diphospho-N-acetylmuramoyl-(N-acetylglucosamine)-L-alanyl-D-isoglutaminyl-L-lysyl-D-alanyl-D-alanine (R05030, EC 6.3.5.13). Catalysed by lipid II isoglutaminyl synthase (glutamine-hydrolysing): K3U96_02130; lipid II isoglutaminyl synthase (glutamine-hydrolysing): K3U96_02135.
- UDP-N-acetylmuramoyl-L-alanyl-D-glutamate => UDP-N-acetylmuramoyl-L-alanyl-gamma-D-glutamyl-meso-2,6-diaminopimelate. ATP + UDP-N-acetylmuramoyl-L-alanyl-D-glutamate + meso-2,6-Diaminoheptanedioate <=> ADP + Orthophosphate + UDP-N-acetylmuramoyl-L-alanyl-gamma-D-glutamyl-meso-2,6-diaminopimelate (R02788, EC 6.3.2.13). Catalysed by UDP-N-acetylmuramoyl-L-alanyl-D-glutamate--2,6-diaminopimelate ligase: K3U96_11215.
- UDP-N-acetylmuramoyl-L-alanyl-gamma-D-glutamyl-meso-2,6-diaminopimelate + D-Alanyl-D-alanine => UDP-N-acetylmuramoyl-L-alanyl-D-glutamyl-6-carboxy-L-lysyl-D-alanyl-D-alanine. ATP + UDP-N-acetylmuramoyl-L-alanyl-gamma-D-glutamyl-meso-2,6-diaminopimelate + D-Alanyl-D-alanine <=> ADP + Orthophosphate + UDP-N-acetylmuramoyl-L-alanyl-D-glutamyl-6-carboxy-L-lysyl-D-alanyl-D-alanine (R04617, EC 6.3.2.10). Catalysed by UDP-N-acetylmuramoyl-tripeptide--D-alanyl-D-alanine ligase: murF.
- UDP-N-acetylmuramoyl-L-alanyl-D-glutamyl-6-carboxy-L-lysyl-D-alanyl-D-alanine + di-trans,poly-cis-Undecaprenyl phosphate => Undecaprenyl-diphospho-N-acetylmuramoyl-L-alanyl-D-glutamyl-meso-2,6-diaminopimeloyl-D-alanyl-D-alanine. UDP-N-acetylmuramoyl-L-alanyl-D-glutamyl-6-carboxy-L-lysyl-D-alanyl-D-alanine + di-trans,poly-cis-Undecaprenyl phosphate <=> UMP + Undecaprenyl-diphospho-N-acetylmuramoyl-L-alanyl-D-glutamyl-meso-2,6-diaminopimeloyl-D-alanyl-D-alanine (R05630, EC 2.7.8.13). Catalysed by phospho-N-acetylmuramoyl-pentapeptide-transferase: mraY.
- Undecaprenyl-diphospho-N-acetylmuramoyl-L-alanyl-D-glutamyl-meso-2,6-diaminopimeloyl-D-alanyl-D-alanine => Undecaprenyl-diphospho-N-acetylmuramoyl-(N-acetylglucosamine)-L-alanyl-D-glutamyl-meso-2,6-diaminopimeloyl-D-alanyl-D-alanine. Undecaprenyl-diphospho-N-acetylmuramoyl-L-alanyl-D-glutamyl-meso-2,6-diaminopimeloyl-D-alanyl-D-alanine + UDP-N-acetyl-alpha-D-glucosamine <=> Undecaprenyl-diphospho-N-acetylmuramoyl-(N-acetylglucosamine)-L-alanyl-D-glutamyl-meso-2,6-diaminopimeloyl-D-alanyl-D-alanine + UDP (R05032, EC 2.4.1.227). Catalysed by UDP-N-acetylglucosamine--N-acetylmuramyl-(pentapeptide) pyrophosphoryl-undecaprenol N-acetylglucosamine transferase: murG.

[Other genes on the map]
- pbpA (K3U96_26700): penicillin-binding protein A [K05364]
- dacB (K3U96_02780): serine-type D-Ala-D-Ala carboxypeptidase/endopeptidase (penicillin-binding protein 4) [K07259; EC 3.4.16.4, 3.4.21.-]
